A KEGG organism pathway
Organism: Paramormyrops kingsleyae (Eukaryotes > Animals > Fishes > other Teleostei)
Genes are placed on KEGG's reference pathway by orthology. The organism may not use every step.

## Interactions and regulation (reference wiring, genes placed by orthology)
- atm phosphorylates brca1.
- brca1 binds brip1, bard1, rbbp8, palb2 and abraxas1.
- brca1 is linked to brca2 and sem1 (relation type not given).
- rbbp8 binds mre11a.
- brip1 binds topbp1.
- brca2 binds sem1.
- palb2 binds brca2.
- rad50 binds mre11a and rbbp8.
- rad50 is linked to nbn (relation type not given).
- babam1 binds babam2, brcc3 and abraxas1.
- babam1 is linked to uimc1 (relation type not given).

## Genes
- pnpt1 (111852327): polyribonucleotide nucleotidyltransferase 1, mitochondrial [K00962; EC 2.7.7.8]
- cdk1 (111853734): cyclin-dependent kinase 1 isoform X1 [K02087; EC 2.7.11.22, 2.7.11.23]
- cdk2 (111854723): cyclin-dependent kinase 2 [K02206; EC 2.7.11.22]
- mcm5 (111853179): DNA replication licensing factor MCM5 [K02209; EC 5.6.2.3]
- mcm7 (111839478): DNA replication licensing factor MCM7 isoform X1 [K02210; EC 5.6.2.3]
- mcm4 (111860058): DNA replication licensing factor MCM4 [K02212; EC 5.6.2.3]
- chek1 (111837953): serine/threonine-protein kinase Chk1 [K02216; EC 2.7.11.1]
- pold1 (111836841): DNA polymerase delta catalytic subunit [K02327; EC 2.7.7.7]
- pold2 (111857526): DNA polymerase delta subunit 2 [K02328]
- mcm2 (111835209): DNA replication licensing factor MCM2 [K02540; EC 5.6.2.3]
- mcm3 (111841137): DNA replication licensing factor MCM3 [K02541; EC 5.6.2.3]
- mcm3l (111850128): maternal DNA replication licensing factor mcm3-like isoform X1 [K02541; EC 5.6.2.3]
- mcm6l (111834000): maternal DNA replication licensing factor mcm6-like isoform X1 [K02542; EC 5.6.2.3]
- mcm6 (111858399): DNA replication licensing factor MCM6 [K02542; EC 5.6.2.3]
- rad1 (111852617): cell cycle checkpoint protein RAD1 [K02830; EC 3.1.11.2]
- ssbp1 (111859041): single-stranded DNA-binding protein, mitochondrial [K03111]
- top3a (111849299): DNA topoisomerase 3-alpha [K03165; EC 5.6.2.1]
- top3b (111857803): DNA topoisomerase 3-beta-1 [K03165; EC 5.6.2.1]
- pold3 (111837931): DNA polymerase delta subunit 3 [K03504]
- pold4 (111861082): DNA polymerase delta subunit 4 [K03505]
- tp53 (111850623): cellular tumor antigen p53 isoform X1 [K04451]
- 111854492: cellular tumor antigen p53-like isoform X1 [K04451]
- rad51 (111838870): DNA repair protein RAD51 homolog 1 [K04482]
- atm (111844902): serine-protein kinase ATM [K04728; EC 2.7.11.1]
- atr (111850499): serine/threonine-protein kinase ATR isoform X1 [K06640; EC 2.7.11.1]
- chek2 (111852734): serine/threonine-protein kinase Chk2 isoform X1 [K06641; EC 2.7.11.1]
- rad17 (111857768): cell cycle checkpoint protein RAD17 [K06662]
- rpa1 (111847194): replication protein A 70 kDa DNA-binding subunit [K07466]
- mlh1 (111851123): DNA mismatch repair protein Mlh1 isoform X1 [K08734]
- msh6 (111848812): DNA mismatch repair protein Msh6 [K08737]
- brca2 (111851369): breast cancer type 2 susceptibility protein isoform X1 [K08775]
- mus81 (111834933): crossover junction endonuclease MUS81 [K08991; EC 3.1.22.-]
- slx4 (111860579): structure-specific endonuclease subunit SLX4 [K10484]
- ube2nb (111842396): ubiquitin-conjugating enzyme E2 N [K10580; EC 2.3.2.23]
- 111844327: ubiquitin-conjugating enzyme E2 N [K10580; EC 2.3.2.23]
- herc2 (111838149): E3 ubiquitin-protein ligase HERC2-like isoform X1 [K10595; EC 2.3.2.26]
- brca1 (111856111): breast cancer type 1 susceptibility protein isoform X1 [K10605; EC 2.3.2.27]
- rad18 (111835902): E3 ubiquitin-protein ligase RAD18 [K10627; EC 2.3.2.27]
- rnf8 (111837569): E3 ubiquitin-protein ligase RNF8 isoform X1 [K10667; EC 2.3.2.27]
- bard1 (111834592): BRCA1-associated RING domain protein 1 isoform X1 [K10683]
- ube2v1 (111835952): ubiquitin-conjugating enzyme E2 variant 1 [K10704]
- 111855732: ubiquitin-conjugating enzyme E2 variant 1-like [K10704]
- ube2v2 (111860059): ubiquitin-conjugating enzyme E2 variant 2 isoform X1 [K10704]
- topbp1 (111854633): DNA topoisomerase 2-binding protein 1 [K10728]
- recql4 (111843990): ATP-dependent DNA helicase Q4 [K10730; EC 5.6.2.4]
- rpa2 (111848881): replication protein A 32 kDa subunit [K10739]
- rpa3 (111842787): replication protein A 14 kDa subunit isoform X1 [K10740]
- dna2 (111849019): DNA replication ATP-dependent helicase\/nuclease DNA2 isoform X1 [K10742; EC 5.6.2.3, 3.1.-.-]
- exo1 (111839659): exonuclease 1 isoform X1 [K10746; EC 3.1.-.-]
- lig1 (111833143): DNA ligase 1 [K10747; EC 6.5.1.1, 6.5.1.6, 6.5.1.7]
- mre11a (111833865): double-strand break repair protein MRE11 [K10865]
- rad50 (111857452): DNA repair protein RAD50 [K10866; EC 3.6.-.-]
- nbn (111860659): nibrin isoform X1 [K10867]
- rad51b (111858994): DNA repair protein RAD51 homolog 2 isoform X1 [K10869]
- rad51c (111847898): DNA repair protein RAD51 homolog 3 [K10870]
- rad51d (111836068): DNA repair protein RAD51 homolog 4 isoform X1 [K10871]
- rad52 (111843156): DNA repair protein RAD52 homolog isoform X1 [K10873]
- rad54l (111841568): DNA repair and recombination protein RAD54-like [K10875; EC 5.6.2.-]
- rad54b (111845109): DNA repair and recombination protein RAD54B isoform X1 [K10877; EC 5.6.2.-]
- xrcc2 (111851669): DNA repair protein XRCC2 [K10879]
- xrcc3 (111834226): DNA repair protein XRCC3 isoform X1 [K10880]
- sem1 (111843915): 26S proteasome complex subunit SEM1 [K10881]
- 111847852: crossover junction endonuclease EME1-like [K10882; EC 3.1.22.-]
- eme1 (111860945): crossover junction endonuclease EME1-like [K10882; EC 3.1.22.-]
- fancm (111852479): Fanconi anemia group M protein isoform X1 [K10896]
- palb2 (111845568): partner and localizer of BRCA2 isoform X1 [K10897]
- wrn (111835389): Werner syndrome ATP-dependent helicase [K10900; EC 5.6.2.4]
- blm (111843505): Bloom syndrome protein isoform X1 [K10901; EC 5.6.2.4]
- recql5 (111856774): ATP-dependent DNA helicase Q5 isoform X1 [K10902; EC 5.6.2.4]
- hus1 (111834010): checkpoint protein HUS1 [K10903]
- atrip (111837516): ATR-interacting protein [K10905]
- rmi1 (111839294): recQ-mediated genome instability protein 1 [K10990]
- rad9a (111836291): cell cycle checkpoint control protein RAD9A [K10994; EC 3.1.11.2]
- rtel1 (111855800): regulator of telomere elongation helicase 1 isoform X1 [K11136; EC 5.6.2.3]
- 111838710: histone H2A-like [K11251]
- macroh2a2 (111839738): core histone macro-H2A.2 [K11251]
- 111844417: histone H2A-like [K11251]
- 111844418: histone H2A-like [K11251]
- 111844419: histone H2A-like [K11251]
- 111844421: histone H2A [K11251]
- 111844422: histone H2A-like [K11251]
- 111844423: histone H2A-like [K11251]
- 111844453: histone H2A-like [K11251]
- 111844467: histone H2A-like [K11251]
- h2af1al (111845449): histone H2A, sperm-like [K11251]
- h2ax (111846257): histone H2AX [K11251]
- 111848698: histone H2A.Z [K11251]
- 111848839: histone H2A-like [K11251]
- h2az2b (111851441): histone H2A.V [K11251]
- 111851725: histone H2A-beta, sperm-like [K11251]
- h2ax1 (111855739): histone H2A [K11251]
- 111857516: histone H2A.V-like [K11251]
- macroh2a1 (111860883): core histone macro-H2A.1 isoform X1 [K11251]
- 111833022: sister chromatid cohesion protein PDS5 homolog A-like [K11267]
- pds5b (111851270): sister chromatid cohesion protein PDS5 homolog B-like isoform X1 [K11267]
- 111852156: sister chromatid cohesion protein PDS5 homolog B-like [K11267]
- pds5a (111853162): sister chromatid cohesion protein PDS5 homolog A-like [K11267]
- 111855584: sister chromatid cohesion protein PDS5 homolog A [K11267]
- 111837490: histone H1x [K11275]
- 111838729: histone H1-like [K11275]
- 111838737: histone H1-like [K11275]
- 111840578: histone H1x-like [K11275]
- h1-0 (111841909): histone H1.0 [K11275]
- 111844409: histone H1-like [K11275]
- 111844411: histone H1-like [K11275]
- 111844468: histone H1-like [K11275]
- 111848840: histone H1-like [K11275]
- histh1l1 (111857473): histone H1-like [K11275]
- brcc3 (111860793): lys-63-specific deubiquitinase BRCC36 isoform X1 [K11864; EC 3.4.19.-]
- babam2 (111834111): BRISC and BRCA1-A complex member 2 [K12173]
- slx1b (111854468): structure-specific endonuclease subunit slx1-like [K15078; EC 3.6.1.-]
- pif1 (111846002): ATP-dependent DNA helicase PIF1 [K15255; EC 5.6.2.3]
- gen1 (111841316): flap endonuclease GEN homolog 1 isoform X1 [K15338; EC 3.1.-.-]
- brip1 (111849998): Fanconi anemia group J protein isoform X1 [K15362; EC 5.6.2.3]
- 111836641: E3 SUMO-protein ligase PIAS4-like isoform X1 [K16065; EC 2.3.2.27]
- pias4a (111860288): E3 SUMO-protein ligase PIAS4-like isoform X1 [K16065; EC 2.3.2.27]
- rbbp8 (111841612): DNA endonuclease RBBP8 isoform X1 [K20773; EC 3.1.-.-]
- abraxas1 (111842130): BRCA1-A complex subunit Abraxas 1 isoform X1 [K20774]
- uimc1 (111860908): BRCA1-A complex subunit RAP80 isoform X1 [K20775]
- babam1 (111860318): BRISC and BRCA1-A complex member 1 [K20776]
- rnf168 (111848883): E3 ubiquitin-protein ligase RNF168 [K20779; EC 2.3.2.31]
- mdc1 (111834628): LOW QUALITY PROTEIN: calponin homology domain-containing protein DDB_G0272472-like [K20780]
- tp53bp1 (111844984): tumor suppressor p53-binding protein 1 [K20915]
- nsmce2 (111845361): E3 SUMO-protein ligase NSE2 isoform X1 [K22756; EC 2.3.2.-]
- fignl1 (111851117): fidgetin-like protein 1 isoform X1 [K22766; EC 5.6.2.-]
- smc5 (111851491): structural maintenance of chromosomes protein 5 isoform X1 [K22803]
- smc6 (111841314): structural maintenance of chromosomes protein 6 isoform X1 [K22804]
- spidr (111860062): DNA repair-scaffolding protein [K22806]
- nsmce1 (111846409): non-structural maintenance of chromosomes element 1 homolog [K22817; EC 2.3.2.27]
- ndnl2 (111856968): non-structural maintenance of chromosomes element 3 homolog [K22823]
- nsmce4a (111839949): non-structural maintenance of chromosomes element 4 homolog A isoform X1 [K22825]
- zswim7 (111854791): zinc finger SWIM domain-containing protein 7 isoform X1 [K25770]
- swsap1 (111843283): ATPase SWSAP1 [K25771]
- slf1 (111847266): SMC5-SMC6 complex localization factor protein 1 isoform X1 [K26126]
- slf2 (111849536): SMC5-SMC6 complex localization factor protein 2-like isoform X1 [K26127]

Name of this pathway: Homologous recombination - Paramormyrops kingsleyae
KEGG pathway pki03440
Class: Genetic Information Processing > Replication and repair
